Protein biosynthesis
Vaccinium macrocarpon, MapMan bin assignment (PLAZA 5.0)

Identifier: 17
Child terms with annotated genes: Protein biosynthesis > ribosome biogenesis (277); Protein biosynthesis > aminoacyl-tRNA synthetase activities (59); Protein biosynthesis > mRNA quality control (29); Protein biosynthesis > translation initiation (70); Protein biosynthesis > translation elongation (29); Protein biosynthesis > translation termination (2); Protein biosynthesis > organelle machinery (114)

Protein biosynthesis > ribosome biogenesis (277):
vmacro00187, vmacro00355, vmacro00379, vmacro00677, vmacro00734, vmacro00782, vmacro01199, vmacro01241, vmacro01243, vmacro01258, vmacro01471, vmacro01777, vmacro02034, vmacro02074, vmacro02089, vmacro02340, vmacro02439, vmacro02449, vmacro02459, vmacro02516, vmacro02585, vmacro02586, vmacro02588, vmacro02680, vmacro02705,
vmacro02760, vmacro02774, vmacro02801, vmacro02806, vmacro02863, vmacro02884, vmacro03080, vmacro03107, vmacro03122, vmacro03317, vmacro03396, vmacro03440, vmacro03820, vmacro03951, vmacro04485, vmacro04570, vmacro04720, vmacro04768, vmacro04817, vmacro04842, vmacro05102, vmacro05232, vmacro05552, vmacro05630, vmacro05653,
vmacro05697, vmacro05705, vmacro05861, vmacro05977, vmacro06078, vmacro06127, vmacro06270, vmacro06465, vmacro06485, vmacro06528, vmacro06601, vmacro06650, vmacro06661, vmacro06773, vmacro06775, vmacro06776, vmacro06834, vmacro06984, vmacro07005, vmacro07131, vmacro07145, vmacro07155, vmacro07162, vmacro07164, vmacro07166,
vmacro07224, vmacro07293, vmacro07317, vmacro07318, vmacro07322, vmacro07407, vmacro07599, vmacro08066, vmacro08098, vmacro08106, vmacro08147, vmacro08169, vmacro08361, vmacro08410, vmacro08676, vmacro08699, vmacro08707, vmacro08710, vmacro08789, vmacro09082, vmacro09128, vmacro09130, vmacro09141, vmacro09315, vmacro09541,
vmacro09676, vmacro09775, vmacro09830, vmacro09891, vmacro09982, vmacro10071, vmacro10156, vmacro10596, vmacro10597, vmacro10797, vmacro10823, vmacro10824, vmacro10825, vmacro10896, vmacro11191, vmacro11207, vmacro11312, vmacro11325, vmacro11410, vmacro11609, vmacro11627, vmacro11666, vmacro11696, vmacro11838, vmacro11855,
vmacro11969, vmacro12243, vmacro12267, vmacro12361, vmacro12386, vmacro12560, vmacro12803, vmacro13218, vmacro13219, vmacro13242, vmacro13281, vmacro13409, vmacro13527, vmacro13693, vmacro13695, vmacro13733, vmacro13765, vmacro13859, vmacro13860, vmacro14086, vmacro14119, vmacro14289, vmacro14350, vmacro14357, vmacro14445,
vmacro14463, vmacro14508, vmacro14589, vmacro14636, vmacro14652, vmacro14743, vmacro14761, vmacro14802, vmacro14810, vmacro14869, vmacro14914, vmacro14994, vmacro15009, vmacro15071, vmacro15136, vmacro15148, vmacro15153, vmacro15364, vmacro15407, vmacro15453, vmacro15474, vmacro15525, vmacro15553, vmacro15698, vmacro15782,
vmacro15795, vmacro16048, vmacro16069, vmacro16111, vmacro16307, vmacro16466, vmacro16548, vmacro16560, vmacro16622, vmacro16673, vmacro16863, vmacro16900, vmacro16959, vmacro16996, vmacro17182, vmacro17478, vmacro17547, vmacro17593, vmacro17594, vmacro17595, vmacro17792, vmacro17863, vmacro18075, vmacro18090, vmacro18124,
vmacro18145, vmacro18192, vmacro18360, vmacro18396, vmacro18519, vmacro18719, vmacro18756, vmacro18760, vmacro18820, vmacro18824, vmacro18851, vmacro18863, vmacro18897, vmacro18956, vmacro18983, vmacro19046, vmacro19198, vmacro19215, vmacro19217, vmacro19222, vmacro19268, vmacro19325, vmacro19338, vmacro19397, vmacro19412,
vmacro19513, vmacro19551, vmacro19664, vmacro19737, vmacro19748, vmacro19791, vmacro19864, vmacro19872, vmacro20035, vmacro20041, vmacro20059, vmacro20066, vmacro20298, vmacro20315, vmacro20354, vmacro20442, vmacro20468, vmacro20549, vmacro20581, vmacro20807, vmacro20836, vmacro20846, vmacro20885, vmacro20903, vmacro20906,
vmacro20973, vmacro21002, vmacro21017, vmacro21120, vmacro21224, vmacro21244, vmacro21298, vmacro21505, vmacro21508, vmacro21510, vmacro21700, vmacro21749, vmacro21897, vmacro22087, vmacro22114, vmacro22115, vmacro22127, vmacro22217, vmacro22218, vmacro22219, vmacro22359, vmacro22537, vmacro22808, vmacro22849, vmacro23032,
vmacro23240, vmacro23529

Protein biosynthesis > aminoacyl-tRNA synthetase activities (59):
- vmacro19189
- vmacro04723
- vmacro00925
- vmacro02776
- vmacro10571
- vmacro20830
- vmacro17275
- vmacro17413
- vmacro05094
- vmacro11113
- vmacro00845
- vmacro19871
- vmacro17274
- vmacro12777
- vmacro22930
- vmacro23399
- vmacro21052
- vmacro00932
- vmacro04605
- vmacro19804
- vmacro01935
- vmacro12423
- vmacro12011
- vmacro08276
- vmacro01191
- vmacro08564
- vmacro04243
- vmacro12026
- vmacro06895
- vmacro07309
- vmacro09386
- vmacro03670
- vmacro10575
- vmacro11878
- vmacro12422
- vmacro21346
- vmacro16759
- vmacro20722
- vmacro08154
- vmacro18594
- vmacro11194
- vmacro22610
- vmacro06005
- vmacro05095
- vmacro18535
- vmacro11026
- vmacro23198
- vmacro02810
- vmacro09819
- vmacro11047
- vmacro16401
- vmacro04712
- vmacro06728
- vmacro00605
- vmacro16288
- vmacro21309
- vmacro07947
- vmacro12521
- vmacro10846

Protein biosynthesis > mRNA quality control (29):
- vmacro00364
- vmacro01706
- vmacro01776
- vmacro01791
- vmacro02906
- vmacro03027
- vmacro04032
- vmacro04126
- vmacro04771
- vmacro05110
- vmacro05443
- vmacro06077
- vmacro06509
- vmacro07792
- vmacro08516
- vmacro10396
- vmacro11663
- vmacro12932
- vmacro13383
- vmacro14146
- vmacro14391
- vmacro15164
- vmacro16945
- vmacro17942
- vmacro18619
- vmacro18925
- vmacro19476
- vmacro19858
- vmacro21223

Protein biosynthesis > translation initiation (70):
- vmacro08546
- vmacro01504
- vmacro10009
- vmacro03877
- vmacro10010
- vmacro13206
- vmacro12562
- vmacro11761
- vmacro10015
- vmacro14644
- vmacro10403
- vmacro13528
- vmacro19974
- vmacro06192
- vmacro20869
- vmacro00118
- vmacro21095
- vmacro15463
- vmacro06061
- vmacro08622
- vmacro05363
- vmacro18104
- vmacro18061
- vmacro18140
- vmacro07320
- vmacro18839
- vmacro22304
- vmacro09709
- vmacro13864
- vmacro07352
- vmacro12224
- vmacro11724
- vmacro22648
- vmacro03873
- vmacro17078
- vmacro00122
- vmacro22533
- vmacro20866
- vmacro00560
- vmacro15224
- vmacro20382
- vmacro15830
- vmacro09048
- vmacro10006
- vmacro13301
- vmacro22997
- vmacro00944
- vmacro15940
- vmacro04649
- vmacro14562
- vmacro02254
- vmacro02869
- vmacro04551
- vmacro22865
- vmacro02026
- vmacro06489
- vmacro12219
- vmacro16852
- vmacro18494
- vmacro10012
- vmacro17037
- vmacro16182
- vmacro21072
- vmacro15941
- vmacro04223
- vmacro16457
- vmacro00119
- vmacro15082
- vmacro01119
- vmacro04550

Protein biosynthesis > translation elongation (29):
- vmacro00113
- vmacro00241
- vmacro00704
- vmacro00933
- vmacro01704
- vmacro01705
- vmacro02166
- vmacro02641
- vmacro03175
- vmacro03822
- vmacro04090
- vmacro06084
- vmacro06125
- vmacro06273
- vmacro07489
- vmacro08706
- vmacro11244
- vmacro11672
- vmacro14455
- vmacro15547
- vmacro16356
- vmacro16625
- vmacro16671
- vmacro19850
- vmacro19851
- vmacro19854
- vmacro19855
- vmacro19987
- vmacro21720

Protein biosynthesis > translation termination (2):
- vmacro18679
- vmacro21115

Protein biosynthesis > organelle machinery (114):
vmacro22759, vmacro15942, vmacro14388, vmacro05842, vmacro04487, vmacro07832, vmacro01416, vmacro22782, vmacro05795, vmacro04538, vmacro07474, vmacro08938, vmacro02046, vmacro13641, vmacro08973, vmacro09041, vmacro08819, vmacro17364, vmacro22425, vmacro00585, vmacro09523, vmacro19292, vmacro00798, vmacro14595, vmacro22400,
vmacro01548, vmacro03391, vmacro02494, vmacro15294, vmacro12170, vmacro18338, vmacro14583, vmacro09209, vmacro14056, vmacro08012, vmacro18331, vmacro09453, vmacro02104, vmacro10545, vmacro06052, vmacro19035, vmacro07529, vmacro14290, vmacro02859, vmacro12831, vmacro22558, vmacro06980, vmacro17319, vmacro16596, vmacro02573,
vmacro02596, vmacro16787, vmacro18973, vmacro09354, vmacro07307, vmacro02545, vmacro20058, vmacro04612, vmacro23156, vmacro04881, vmacro12929, vmacro13603, vmacro12030, vmacro13602, vmacro20736, vmacro15907, vmacro04241, vmacro10415, vmacro21512, vmacro07504, vmacro12207, vmacro03444, vmacro08225, vmacro06395, vmacro19456,
vmacro06441, vmacro08530, vmacro23435, vmacro18058, vmacro04531, vmacro07975, vmacro18282, vmacro18349, vmacro22727, vmacro13467, vmacro15918, vmacro00059, vmacro11536, vmacro22713, vmacro18887, vmacro16408, vmacro05353, vmacro05565, vmacro22282, vmacro14131, vmacro22695, vmacro10876, vmacro11967, vmacro20565, vmacro16484,
vmacro11106, vmacro00764, vmacro23151, vmacro12445, vmacro19392, vmacro20901, vmacro01558, vmacro07734, vmacro09449, vmacro19695, vmacro10560, vmacro18600, vmacro11114, vmacro14936
